Glutathione biosynthesis in Izhakiella australiensis

Class: Sulfur metabolism. Proteins placed by automatic annotation (unreviewed entries).

Sub-pathway: glutathione from L-cysteine and L-glutamate
Step 1 of 2: glutamate--cysteine ligase (EC 6.3.2.2). Genes: gshA (BTJ39_21540, A0A1S8YBQ1)
  L-cysteine + L-glutamate + ATP = gamma-L-glutamyl-L-cysteine + ADP + phosphate + H(+) [RHEA:13285]
Step 2 of 2: glutathione synthase (EC 6.3.2.3). Genes: gshB (BTJ39_12635, A0A1S8YK95)
  gamma-L-glutamyl-L-cysteine + glycine + ATP = glutathione + ADP + phosphate + H(+) [RHEA:13557]
